# Virion - Lassa virus and SFTS virus - Rhynchophorus ferrugineus (red palm weevil)
KEGG pathway rfg03273
Organism: Rhynchophorus ferrugineus (red palm weevil) (Eukaryotes > Animals > Insects > Coleoptera)
The steps and any description are KEGG's general ones. This genome's genes are matched to them by orthology.
Class: Genetic Information Processing > Information processing in viruses

## Genes
  Dg (143195981): dystroglycan 1 [K06265]
  143193030: uncharacterized protein LOC143193030 [K06528]
  zip (143206781): myosin heavy chain 9/10/11/14 [K10352]
